Riboflavin biosynthesis in Leptospira borgpetersenii serovar Hardjo-bovis str. JB197

Class: Cofactor biosynthesis. Proteins placed by automatic annotation (unreviewed entries).

Sub-pathway: 2-hydroxy-3-oxobutyl phosphate from D-ribulose 5-phosphate
Step 1 of 1: 3,4-dihydroxy-2-butanone-4-phosphate synthase (EC 4.1.99.12); GTP cyclohydrolase II (EC 3.5.4.25). Genes: ribAB (LBJ_2150, Q04R30)
  D-ribulose 5-phosphate = (2S)-2-hydroxy-3-oxobutyl phosphate + formate + H(+) [RHEA:18457]
  GTP + 4 H2O = 2,5-diamino-6-hydroxy-4-(5-phosphoribosylamino)-pyrimidine + formate + 2 phosphate + 3 H(+) [RHEA:23704]
